Organism: Arabidopsis thaliana
Source: PlantRegMap

Targets from ChIP-seq or literature (1):
CAL

Regulon: HB51 targets
Transcription factor gene: AT5G03790
